# Cellular respiration > oxidative phosphorylation > cytochrome c reductase complex > peptidase component MPP heterodimer

Organism: Davidia involucrata
Source: MapMan bin assignment (PLAZA 5.0)

Cellular respiration > oxidative phosphorylation > cytochrome c reductase complex > peptidase component MPP heterodimer > subunit alpha (2):
Dinv36710 Dinv42270

Cellular respiration > oxidative phosphorylation > cytochrome c reductase complex > peptidase component MPP heterodimer > subunit beta (2):
Dinv16718 Dinv34954

Identifier: 2.4.3.3
Parent bin: Cellular respiration > oxidative phosphorylation > cytochrome c reductase complex
Child terms with annotated genes: Cellular respiration > oxidative phosphorylation > cytochrome c reductase complex > peptidase component MPP heterodimer > subunit alpha (2); Cellular respiration > oxidative phosphorylation > cytochrome c reductase complex > peptidase component MPP heterodimer > subunit beta (2)
